Gut microbiome atlas model msp_1841: Lipopolysaccharide biosynthesis
Organism: unclassified Alistipes (metagenomic species pangenome msp_1841)
10 reactions.
The model file names no subsystems; reactions are grouped by the subsystem or pathway that their identifiers have in BiGG, VMH, KEGG or MetaCyc, so a group may be only a fragment of its pathway.

1. 3-Deoxy-D-manno-octulosonate-8-phosphate 8-phosphohydrolase (rxn02404), EC 3.1.3.45
   H2O + 3-Deoxy-D-manno-octulosonate8-phosphate => Phosphate + H+ + KDO  (cytosol)

2. (R)-3-Hydroxytetradecanoly-[acyl-carrier-protein]:UDP-N-acetyl- (rxn06729), EC 2.3.1.129
   UDP-N-acetylglucosamine + HMA => UDP-3-O-(beta-hydroxymyristoyl)-N-acetylglucosamine + ACP  (cytosol)

3. UDP-3-O-acetylglucosamine deacetylase (rxn03146), EC 3.5.1.-
   H2O + UDP-3-O-(beta-hydroxymyristoyl)-N-acetylglucosamine => Acetate + UDP-3-O-(beta-hydroxymyristoyl)-D-glucosamine  (cytosol)

4. UDP-3-O-(3-hydroxymyristoyl)glucosamine acyltransferase (rxn06723), EC 2.3.1.-
   UDP-3-O-(beta-hydroxymyristoyl)-D-glucosamine + HMA => H+ + UDP-2,3-bis(3-hydroxytetradecanoyl)glucosamine + ACP  (cytosol)

5. UDP-2,3-bis(3-hydroxytetradecanoyl)glucosamine diphosphatase (rxn03130), EC 3.6.1.-
   H2O + UDP-2,3-bis(3-hydroxytetradecanoyl)glucosamine => UMP + Lipid X  (cytosol)

6. UDP-2,3-bis(3-hydroxytetradecanoyl)-beta-D-glucosamine:2,3-bis-(3- (rxn03159), EC 2.4.1.182
   UDP-2,3-bis(3-hydroxytetradecanoyl)glucosamine + Lipid X <=> UDP + Lipid A disaccharide  (cytosol)

7. ATP:2,3,2',3'-tetrakis(3-hydroxytetradecanoyl)-D-glucosaminyl-beta- (rxn03181), EC 2.7.1.130
   ATP + Lipid A disaccharide => ADP + Lipid IV(A)  (cytosol)

8. 3-deoxy-D-manno-octulosonic acid transferase (rxn03182), EC 2.-.-.-
   CMP-KDO + Lipid IV(A) <=> CMP + KDO-lipid IV(A)  (cytosol)

9. 3-deoxy-D-manno-octulosonic acid transferase (rxn03439), EC 2.-.-.-
   CMP-KDO + KDO-lipid IV(A) <=> CMP + kdo2-lipid iva  (cytosol)

10. Endotoxin Synthesis (lauroyl transferase) (rxn06865), EC 2.3.1.-
   kdo2-lipid iva + Dodecanoyl-ACP => Lauroyl-KDO2-lipid IV(A) + ACP  (cytosol)